# RNA processing > RNA modification > thiolation

Organism: Asparagus officinalis
Source: MapMan bin assignment (PLAZA 5.0)

RNA processing > RNA modification > thiolation > CTU1-URM1 pathway (5):
- evm.TU.AsparagusV1_08.2807.V1.1
- evm.TU.AsparagusV1_03.634.V1.1
- evm.TU.AsparagusV1_02.902.V1.1
- evm.TU.AsparagusV1_10.1208.V1.1
- evm.TU.AsparagusV1_07.3025.V1.1

Identifier: 16.5.5
Parent bin: RNA processing > RNA modification
Child terms with annotated genes: RNA processing > RNA modification > thiolation > CTU1-URM1 pathway (5)
